Hydrogen sulfide biosynthesis in Afifella marina DSM 2698

Class: Sulfur metabolism. Proteins placed by automatic annotation (unreviewed entries).

Sub-pathway: sulfite from sulfate
Step 1 of 3: sulfate adenylyltransferase (EC 2.7.7.4). Genes: cysD (SAMN03080610_01541, A0A1G5N6K2)
  sulfate + ATP + H(+) = adenosine 5'-phosphosulfate + diphosphate [RHEA:18133]
Step 1 of 3: sulfate adenylyltransferase (EC 2.7.7.4); adenylyl-sulfate kinase (EC 2.7.1.25). Genes: cysC (SAMN03080610_01540, A0A1G5N796)
  sulfate + ATP + H(+) = adenosine 5'-phosphosulfate + diphosphate [RHEA:18133]
  adenosine 5'-phosphosulfate + ATP = 3'-phosphoadenylyl sulfate + ADP + H(+) [RHEA:24152]
